One subsystem of 9925 (GEMsforTrophicLevels), a genome-scale metabolic model of Capra hircus: 95 reactions and 76 genes.

1. Dolichyl-Diphosphate Phosphohydrolase, EC 3.6.1.43
   dolichyl-diphosphate + H2O → dolichyl-phosphate + H+ + Pi  (cytosol)
   Genes: DOLPP1

2. HMR_7264, EC 2.7.8.15
   dolichyl-phosphate + UDP-N-acetylglucosamine → N-acetyl-D-glucosaminyldiphosphodolichol + UMP  (cytosol)
   Genes: DPAGT1

3. HMR_7265, EC 2.4.1.141
   N-acetyl-D-glucosaminyldiphosphodolichol + UDP-N-acetylglucosamine → H+ + N,N-chitobiosyldiphosphodolichol + UDP  (cytosol)
   Genes: ALG14 or LOC102184887

4. HMR_7266, EC 2.4.1.142
   GDP-mannose + N,N-chitobiosyldiphosphodolichol → beta-D-mannosyldiacetylchitobiosyldiphosphodolichol + GDP + H+  (cytosol)
   Genes: ALG1

5. HMR_7267, EC 2.4.1.132
   beta-D-mannosyldiacetylchitobiosyldiphosphodolichol + GDP-mannose → alpha-D-mannosyl-beta-D-mannosyl-diacetylchitobiosyldiphosphodolichol + GDP + H+  (cytosol)
   Genes: ALG2

6. HMR_7268, EC 2.4.1.257
   alpha-D-mannosyl-beta-D-mannosyl-diacetylchitobiosyldiphosphodolichol + GDP-mannose → G00005 + GDP + H+  (cytosol)
   Genes: ALG2

7. HMR_7269, EC 2.4.1.131
   G00005 + GDP-mannose → G10526 + GDP + H+  (cytosol)
   Genes: ALG11

8. HMR_7270, EC 2.4.1.131
   G10526 + GDP-mannose → G00006 + GDP + H+  (cytosol)
   Genes: ALG11

9. HMR_7271, EC 2.4.1.83
   dolichyl-phosphate + GDP-mannose → dolichyl-phosphate-D-mannose + GDP  (cytosol)
   Genes: (DPM3 and DPM2 and DPM1) or ALG12

10. UDPglucose:Dolichyl-Phosphate Beta-D-Glucosyltransferase (Liver), EC 2.4.1.117
   dolichyl-phosphate + UDP-glucose → UDP + dolichyl-D-glucosyl-phosphate  (cytosol)
   Genes: ALG5
   Evidence: PMID 8280060

11. Dolichyl Beta-D-Glucosyl Phosphate Flippase (Liver)
   dolichyl-D-glucosyl-phosphate [cytosol] → dolichyl-D-glucosyl-phosphate [endoplasmic reticulum]
   Evidence: PMID 12137737

12. HMR_7279, EC 2.4.1.267
   dolichyl-D-glucosyl-phosphate + G00007 → dolichyl-phosphate + G10598 + H+  (endoplasmic reticulum)
   Genes: ALG6

13. HMR_7261, EC 2.4.1.256
   dolichyl-phosphate + H2O → dolichol + Pi  (endoplasmic reticulum)
   Genes: ALG10

14. Dolichol Diffusion, Human (Uterus), EC 3.6.1.43
   dolichol [endoplasmic reticulum] ⇌ dolichol [cytosol]

15. HMR_7263, EC 2.7.1.108
   CTP + dolichol → CDP + dolichyl-phosphate + H+  (cytosol)
   Genes: DOLK

16. UDPglucose:Dolichyl-Phosphate Beta-D-Glucosyltransferase, EC 2.4.1.117
   dolichyl-phosphate + UDP-glucose → dolichyl-D-glucosyl-phosphate + UDP  (endoplasmic reticulum)
   Genes: ALG5

17. HMR_7280, EC 2.4.1.265
   dolichyl-D-glucosyl-phosphate + G10598 → dolichyl-phosphate + G10599 + H+  (endoplasmic reticulum)
   Genes: ALG8

18. HMR_7281, EC 2.4.1.256
   dolichyl-D-glucosyl-phosphate + G10599 → (Glc)3 (GlcNAc)2 (Man)9 (PP-Dol)1 + dolichyl-phosphate + H+  (endoplasmic reticulum)
   Genes: ALG8 or ALG10

19. HMR_7285, EC 2.4.99.18
   (Glc)3 (GlcNAc)2 (Man)9 (PP-Dol)1 + [protein]-L-asparagine → (alpha-D-Glucosyl)3-(alpha-D-mannosyl)8-beta-D-mannosyl-diacetylchitobiosyl-L-asparagine (protein) + dolichyl-diphosphate + H+  (endoplasmic reticulum)
   Genes: ((RPN1 or LOC102173844) and RPN2 and DDOST and DAD1 and STT3A) or ((RPN1 or LOC102173844) and RPN2 and STT3B and DDOST and DAD1 and TUSC3)

20. HMR_7286, EC 3.2.1.106
   (alpha-D-Glucosyl)3-(alpha-D-mannosyl)8-beta-D-mannosyl-diacetylchitobiosyl-L-asparagine (protein) + H2O → (alpha-D-Glucosyl)2-(alpha-D-mannosyl)8-beta-D-mannosyl-diacetylchitobiosyl-L-asparagine (protein) + glucose  (endoplasmic reticulum)
   Genes: MOGS

21. HMR_7287, EC 3.2.1.84
   (alpha-D-Glucosyl)2-(alpha-D-mannosyl)8-beta-D-mannosyl-diacetylchitobiosyl-L-asparagine (protein) + H2O → (alpha-D-Glucosyl)-(alpha-D-mannosyl)8-beta-D-mannosyl-diacetylchitobiosyl-L-asparagine (protein) + glucose  (endoplasmic reticulum)
   Genes: GANAB

22. HMR_7288
   (alpha-D-Glucosyl)-(alpha-D-mannosyl)8-beta-D-mannosyl-diacetylchitobiosyl-L-asparagine (protein) + H2O → glucosyl-(alpha-D-mannosyl)7-beta-D-mannosyl-diacetylchitobiosyl-L-asparagine, isoform C (protein) + mannose  (endoplasmic reticulum)

23. HMR_7291, EC 3.2.1.113
   glucosyl-(alpha-D-mannosyl)7-beta-D-mannosyl-diacetylchitobiosyl-L-asparagine, isoform C (protein) + H2O → glucosyl-(alpha-D-mannosyl)6-beta-D-mannosyl-diacetylchitobiosyl-L-asparagine (protein) + mannose  (endoplasmic reticulum)
   Genes: MAN1A1 or MAN1A2 or ENSCHIG00000016373 or MAN1C1 or LOC102182048

24. HMR_7289, EC 3.2.1.113
   (alpha-D-Glucosyl)-(alpha-D-mannosyl)8-beta-D-mannosyl-diacetylchitobiosyl-L-asparagine (protein) + H2O → glucosyl-(alpha-D-mannosyl)7-beta-D-mannosyl-diacetylchitobiosyl-L-asparagine, isoform B (protein) + mannose  (endoplasmic reticulum)
   Genes: MAN1A1 or MAN1A2 or ENSCHIG00000016373 or MAN1C1 or LOC102182048

25. HMR_7292
   glucosyl-(alpha-D-mannosyl)7-beta-D-mannosyl-diacetylchitobiosyl-L-asparagine, isoform B (protein) + H2O → glucosyl-(alpha-D-mannosyl)6-beta-D-mannosyl-diacetylchitobiosyl-L-asparagine (protein) + mannose  (endoplasmic reticulum)

26. HMR_7290
   (alpha-D-Glucosyl)-(alpha-D-mannosyl)8-beta-D-mannosyl-diacetylchitobiosyl-L-asparagine (protein) + H2O → (alpha-D-mannosyl)8-beta-D-mannosyl-diacetylchitobiosyl-L-asparagine (protein) + glucose  (endoplasmic reticulum)

27. HMR_7293, EC 3.2.1.113
   (alpha-D-mannosyl)8-beta-D-mannosyl-diacetylchitobiosyl-L-asparagine (protein) + H2O → (alpha-D-mannosyl)7-beta-D-mannosyl-diacetylchitobiosyl-L-asparagine, isoform B (protein) + mannose  (endoplasmic reticulum)
   Genes: MAN1A1 or MAN1A2 or ENSCHIG00000016373 or MAN1C1 or LOC102182048

28. HMR_8691
   dolichyl-diphosphate + H2O → dolichyl-phosphate + H+ + Pi  (endoplasmic reticulum)
   Genes: DOLPP1

29. HMR_8692
   dolichyl-D-glucosyl-phosphate + H2O → dolichyl-phosphate + glucose + H+  (endoplasmic reticulum)

30. HMR_7274, EC 2.4.1.258
   dolichyl-phosphate-D-mannose + G00006 → dolichyl-phosphate + G10595 + H+  (endoplasmic reticulum)
   Genes: ALG3

31. HMR_7275, EC 2.4.1.259
   dolichyl-phosphate-D-mannose + G10595 → dolichyl-phosphate + G10596 + H+  (endoplasmic reticulum)
   Genes: (DPM3 and DPM2 and DPM1) or ALG9

32. HMR_7276, EC 2.4.1.260
   dolichyl-phosphate-D-mannose + G10596 → dolichyl-phosphate + G10597 + H+  (endoplasmic reticulum)
   Genes: ALG3 or ALG12

33. HMR_7277, EC 2.4.1.261
   dolichyl-phosphate-D-mannose + G10597 → dolichyl-phosphate + G00007 + H+  (endoplasmic reticulum)
   Genes: ALG9

34. HMR_7301
   (alpha-D-Glucosyl)3-(alpha-D-mannosyl)8-beta-D-mannosyl-diacetylchitobiosyl-L-asparagine (protein) + 4 H2O → (alpha-D-mannosyl)7-beta-D-mannosyl-diacetylchitobiosyl-L-asparagine, isoform A (protein) + 3 glucose + mannose  (Golgi apparatus)

35. HMR_7310, EC 3.2.1.113
   (alpha-D-mannosyl)7-beta-D-mannosyl-diacetylchitobiosyl-L-asparagine, isoform A (protein) + H2O → (alpha-D-mannosyl)6-beta-D-mannosyl-diacetylchitobiosyl-L-asparagine (protein) (A) + mannose  (Golgi apparatus)
   Genes: MAN1A1 or MAN1A2 or ENSCHIG00000016373 or MAN1C1 or LOC102182048

36. HMR_7315, EC 3.2.1.113
   (alpha-D-mannosyl)6-beta-D-mannosyl-diacetylchitobiosyl-L-asparagine (protein) (A) + H2O → (alpha-D-mannosyl)5-beta-D-mannosyl-diacetylchitobiosyl-L-asparagine (protein) (C) + mannose  (Golgi apparatus)
   Genes: MAN1A1 or MAN1A2 or ENSCHIG00000016373 or MAN1C1 or LOC102182048

37. HMR_7320, EC 3.2.1.113
   (alpha-D-mannosyl)5-beta-D-mannosyl-diacetylchitobiosyl-L-asparagine (protein) (C) + H2O → (alpha-D-mannosyl)4-beta-D-mannosyl-diacetylchitobiosyl-L-asparagine (protein) + mannose  (Golgi apparatus)
   Genes: MAN1A1 or MAN1A2 or ENSCHIG00000016373 or MAN1C1 or LOC102182048

38. HMR_7323, EC 2.4.1.101
   (alpha-D-mannosyl)4-beta-D-mannosyl-diacetylchitobiosyl-L-asparagine (protein) + UDP-N-acetylglucosamine → H+ + nm4masn + UDP  (Golgi apparatus)
   Genes: MGAT1

39. HMR_7324, EC 3.2.1.114
   2 H2O + nm4masn → 2 mannose + nm2masn  (Golgi apparatus)
   Genes: MAN2A1 or MAN2A2

40. HMR_7325, EC 2.4.1.143
   nm2masn + UDP-N-acetylglucosamine → H+ + n2m2masn + UDP  (Golgi apparatus)
   Genes: MGAT2

41. HMR_7326, EC 2.4.1.144
   n2m2masn + UDP-N-acetylglucosamine → H+ + n2m2nmasn + UDP  (Golgi apparatus)
   Genes: MGAT3

42. HMR_7327, EC 2.4.1.145
   n2m2masn + UDP-N-acetylglucosamine → G00020 + H+ + UDP  (Golgi apparatus)
   Genes: MGAT4B or MGAT4A or MGAT4C

43. HMR 7328, EC 2.4.1.155
   G00020 + UDP-N-acetylglucosamine → G00021 + H+ + UDP  (Golgi apparatus)
   Genes: MGAT5

44. Alpha-1, 6-Mannosyl-Glycoprotein 4-Beta-N-Acetylglucosaminyltransferase, EC 2.4.1.201
   G00021 + UDP-N-acetylglucosamine → G00022 + H+ + UDP  (Golgi apparatus)
   Genes: MGAT4C
   Evidence: PMID 10570912

45. HMR_7332, EC 2.4.1.68
   GDP-L-fucose + n2m2masn → fn2m2masn + GDP + H+  (Golgi apparatus)
   Genes: FUT8

46. HMR_7333, EC 2.4.1.38
   fn2m2masn + 2 UDP-galactose → 2 H+ + l2fn2m2masn + 2 UDP  (Golgi apparatus)
   Genes: B4GALT2 or B4GALT5 or B4GALT3 or B4GALT1

47. HMR_7334, EC 2.4.99.1
   2 CMP-N-acetylneuraminate + l2fn2m2masn → 2 CMP + 2 H+ + PA6  (Golgi apparatus)
   Genes: ST6GAL1 or ST6GAL2 or ENSCHIG00000025556

48. HMR_8693, EC 2.4.1.145
   n2m2masn + UDP-N-acetylglucosamine → H+ + n3m2masn + UDP  (Golgi apparatus)
   Genes: MGAT4B or MGAT4A or MGAT4C

49. HMR_8694, EC 2.4.1.155
   n3m2masn + UDP-N-acetylglucosamine → H+ + n4m2masn + UDP  (Golgi apparatus)
   Genes: MGAT5

50. HMR_8695
   n4m2masn + UDP-N-acetylglucosamine → H+ + n5m2masn + UDP  (Golgi apparatus)

51. HMR_7313, EC 3.2.1.113
   (alpha-D-mannosyl)7-beta-D-mannosyl-diacetylchitobiosyl-L-asparagine, isoform A (protein) + H2O → (alpha-D-mannosyl)6-beta-D-mannosyl-diacetylchitobiosyl-L-asparagine (protein) (C) + mannose  (Golgi apparatus)
   Genes: MAN1A1 or MAN1A2 or ENSCHIG00000016373 or MAN1C1 or LOC102182048

52. HMR_7319, EC 3.2.1.113
   (alpha-D-mannosyl)6-beta-D-mannosyl-diacetylchitobiosyl-L-asparagine (protein) (C) + H2O → (alpha-D-mannosyl)5-beta-D-mannosyl-diacetylchitobiosyl-L-asparagine (protein) (C) + mannose  (Golgi apparatus)
   Genes: MAN1A1 or MAN1A2 or ENSCHIG00000016373 or MAN1C1 or LOC102182048

53. HMR_7302
   (alpha-D-Glucosyl)2-(alpha-D-mannosyl)8-beta-D-mannosyl-diacetylchitobiosyl-L-asparagine (protein) + 3 H2O → (alpha-D-mannosyl)7-beta-D-mannosyl-diacetylchitobiosyl-L-asparagine, isoform A (protein) + 2 glucose + mannose  (Golgi apparatus)

54. HMR_7303
   (alpha-D-Glucosyl)-(alpha-D-mannosyl)8-beta-D-mannosyl-diacetylchitobiosyl-L-asparagine (protein) + 2 H2O → (alpha-D-mannosyl)7-beta-D-mannosyl-diacetylchitobiosyl-L-asparagine, isoform A (protein) + glucose + mannose  (Golgi apparatus)

55. HMR_7304
   glucosyl-(alpha-D-mannosyl)7-beta-D-mannosyl-diacetylchitobiosyl-L-asparagine, isoform C (protein) + 2 H2O → (alpha-D-mannosyl)6-beta-D-mannosyl-diacetylchitobiosyl-L-asparagine (protein) (C) + glucose + mannose  (Golgi apparatus)

56. HMR_7305
   glucosyl-(alpha-D-mannosyl)7-beta-D-mannosyl-diacetylchitobiosyl-L-asparagine, isoform B (protein) + 2 H2O → (alpha-D-mannosyl)6-beta-D-mannosyl-diacetylchitobiosyl-L-asparagine (protein) (B2) + glucose + mannose  (Golgi apparatus)

57. HMR_7317, EC 3.2.1.113
   (alpha-D-mannosyl)6-beta-D-mannosyl-diacetylchitobiosyl-L-asparagine (protein) (B2) + H2O → (alpha-D-mannosyl)5-beta-D-mannosyl-diacetylchitobiosyl-L-asparagine (protein) (B1) + mannose  (Golgi apparatus)
   Genes: MAN1A1 or MAN1A2 or ENSCHIG00000016373 or MAN1C1 or LOC102182048

58. HMR_7321, EC 3.2.1.113
   (alpha-D-mannosyl)5-beta-D-mannosyl-diacetylchitobiosyl-L-asparagine (protein) (B1) + H2O → (alpha-D-mannosyl)4-beta-D-mannosyl-diacetylchitobiosyl-L-asparagine (protein) + mannose  (Golgi apparatus)
   Genes: MAN1A1 or MAN1A2 or ENSCHIG00000016373 or MAN1C1 or LOC102182048

59. HMR_7318, EC 3.2.1.113
   (alpha-D-mannosyl)6-beta-D-mannosyl-diacetylchitobiosyl-L-asparagine (protein) (B2) + H2O → (alpha-D-mannosyl)5-beta-D-mannosyl-diacetylchitobiosyl-L-asparagine (protein) (B2) + mannose  (Golgi apparatus)
   Genes: MAN1A1 or MAN1A2 or ENSCHIG00000016373 or MAN1C1 or LOC102182048

60. HMR_7322, EC 3.2.1.113
   (alpha-D-mannosyl)5-beta-D-mannosyl-diacetylchitobiosyl-L-asparagine (protein) (B2) + H2O → (alpha-D-mannosyl)4-beta-D-mannosyl-diacetylchitobiosyl-L-asparagine (protein) + mannose  (Golgi apparatus)
   Genes: MAN1A1 or MAN1A2 or ENSCHIG00000016373 or MAN1C1 or LOC102182048

61. HMR_7306
   glucosyl-(alpha-D-mannosyl)6-beta-D-mannosyl-diacetylchitobiosyl-L-asparagine (protein) + 2 H2O → (alpha-D-mannosyl)5-beta-D-mannosyl-diacetylchitobiosyl-L-asparagine (protein) (B1) + glucose + mannose  (Golgi apparatus)

62. HMR_7308, EC 3.2.1.113
   (alpha-D-mannosyl)8-beta-D-mannosyl-diacetylchitobiosyl-L-asparagine (protein) + H2O → (alpha-D-mannosyl)7-beta-D-mannosyl-diacetylchitobiosyl-L-asparagine, isoform A (protein) + mannose  (Golgi apparatus)
   Genes: MAN1A1 or MAN1A2 or ENSCHIG00000016373 or MAN1C1 or LOC102182048

63. HMR_7309, EC 3.2.1.113
   (alpha-D-mannosyl)8-beta-D-mannosyl-diacetylchitobiosyl-L-asparagine (protein) + H2O → (alpha-D-mannosyl)7-beta-D-mannosyl-diacetylchitobiosyl-L-asparagine, isoform C (protein) + mannose  (Golgi apparatus)
   Genes: MAN1A1 or MAN1A2 or ENSCHIG00000016373 or MAN1C1 or LOC102182048

64. HMR_7314, EC 3.2.1.113
   (alpha-D-mannosyl)7-beta-D-mannosyl-diacetylchitobiosyl-L-asparagine, isoform C (protein) + H2O → (alpha-D-mannosyl)6-beta-D-mannosyl-diacetylchitobiosyl-L-asparagine (protein) (C) + mannose  (Golgi apparatus)
   Genes: MAN1A1 or MAN1A2 or ENSCHIG00000016373 or MAN1C1 or LOC102182048

65. HMR_7311, EC 3.2.1.113
   (alpha-D-mannosyl)7-beta-D-mannosyl-diacetylchitobiosyl-L-asparagine, isoform B (protein) + H2O → (alpha-D-mannosyl)6-beta-D-mannosyl-diacetylchitobiosyl-L-asparagine (protein) (B1) + mannose  (Golgi apparatus)
   Genes: MAN1A1 or MAN1A2 or ENSCHIG00000016373 or MAN1C1 or LOC102182048

66. HMR_7316, EC 3.2.1.113
   (alpha-D-mannosyl)6-beta-D-mannosyl-diacetylchitobiosyl-L-asparagine (protein) (B1) + H2O → (alpha-D-mannosyl)5-beta-D-mannosyl-diacetylchitobiosyl-L-asparagine (protein) (B1) + mannose  (Golgi apparatus)
   Genes: MAN1A1 or MAN1A2 or ENSCHIG00000016373 or MAN1C1 or LOC102182048

67. HMR_7312, EC 3.2.1.113
   (alpha-D-mannosyl)7-beta-D-mannosyl-diacetylchitobiosyl-L-asparagine, isoform B (protein) + H2O → (alpha-D-mannosyl)6-beta-D-mannosyl-diacetylchitobiosyl-L-asparagine (protein) (B2) + mannose  (Golgi apparatus)
   Genes: MAN1A1 or MAN1A2 or ENSCHIG00000016373 or MAN1C1 or LOC102182048

68. HMR_7580, EC 3.2.1.51
   H2O + PA6 → 6-deoxy-L-galactose + de-Fuc form of PA6  (extracellular)
   Genes: FUCA1 or FUCA2

69. HMR_7582, EC 3.2.1.51
   H2O + PA6 → 6-deoxy-L-galactose + de-Fuc form of PA6  (lysosome)
   Genes: FUCA1 or FUCA2

70. HMR_7574, EC 3.5.1.26
   de-Fuc form of PA6 + H2O → [protein]-L-asparagine + de-Fuc form of PA6 (wo peptide linkage)  (lysosome)
   Genes: AGA

71. HMR_7575, EC 3.2.1.96
   de-Fuc form of PA6 (wo peptide linkage) + H2O → de-Fuc, GlcNAc removed PA6 (wo peptide linkage) + N-acetylglucosamine  (lysosome)
   Genes: ENGASE

72. HMR_7576, EC 3.4.16.5, 3.2.1.18, 3.2.1.23
   de-Fuc, GlcNAc removed PA6 (wo peptide linkage) + 2 H2O → l2n2m2mn + 2 N-acetylneuraminate  (lysosome)
   Genes: NEU1 or GLB1 or NEU4 or CTSA or NEU2 or NEU3

73. HMR_7577, EC 3.1.6.4, 3.2.1.18, 3.2.1.23, 3.4.16.5
   2 H2O + l2n2m2mn → 2 galactose + n2m2mn  (lysosome)
   Genes: NEU1 and GLB1 and GALNS and CTSA

74. HMR_7578, EC 3.2.1.52
   2 H2O + n2m2mn → (alpha-D-mannosyl)2-beta-D-mannosyl-N-acetylglucosamine + 2 N-acetylglucosamine  (lysosome)
   Genes: LOC102181993 or HEXD or HEXA or HEXB

75. HMR_7428, EC 3.2.1.24
   (alpha-D-mannosyl)2-beta-D-mannosyl-N-acetylglucosamine + 2 H2O → beta-1,4-mannose-N-acetylglucosamine + 2 mannose  (lysosome)
   Genes: LOC102190116 or MAN2B1 or LOC102189389 or LOC102171400 or LOC102188844 or MAN2C1 or LOC102173830

76. HMR_7429, EC 3.2.1.25
   beta-1,4-mannose-N-acetylglucosamine + H2O → mannose + N-acetylglucosamine  (lysosome)
   Genes: MANBA

77. HMR_7585, EC 3.5.1.26
   H2O + n2m2nmasn → [protein]-L-asparagine + n2m2nm  (lysosome)
   Genes: AGA

78. HMR_7586
   H2O + n2m2nm → n2m2nmn + N-acetylglucosamine  (lysosome)
   Genes: ENGASE

79. HMR_7587, EC 3.2.1.52
   3 H2O + n2m2nmn → (alpha-D-mannosyl)2-beta-D-mannosyl-N-acetylglucosamine + 3 N-acetylglucosamine  (lysosome)
   Genes: LOC102181993 or HEXD or HEXA or HEXB

80. Alpha-Mannosidase, EC 3.2.1.24
   2 H2O + (alpha-D-mannosyl)2-beta-D-mannosyl-N-acetylglucosamine → 2 mannose + beta-1,4-mannose-N-acetylglucosamine  (cytosol)
   Genes: MAN2C1

81. Endo-Beta-N-Acetylglucosaminidase, EC 3.2.1.96
   H2O + de-Fuc form of PA6 (wo peptide linkage) → N-acetylglucosamine + de-Fuc, GlcNAc removed PA6 (wo peptide linkage)  (cytosol)
   Genes: ENGASE
   Evidence: PMID 12114544

82. Sialidase, EC 3.2.1.18
   2 H2O + de-Fuc, GlcNAc removed PA6 (wo peptide linkage) → 2 N-acetylneuraminate + l2n2m2mn  (cytosol)
   Genes: NEU4 or NEU2
   Evidence: PMID 10191093

83. Endo-Beta-N-Acetylglucosaminidase, EC 3.2.1.96
   H2O + n2m2nm → N-acetylglucosamine + n2m2nmn  (cytosol)
   Genes: ENGASE
   Evidence: PMID 12114544

84. Endomannosidase (Glc1Man-Producing), Golgi Apparatus
   (alpha-D-Glucosyl)-(alpha-D-mannosyl)8-beta-D-mannosyl-diacetylchitobiosyl-L-asparagine (protein) + H2O → (alpha-D-mannosyl)7-beta-D-mannosyl-diacetylchitobiosyl-L-asparagine, isoform A (protein) + Glucose-1,3-Mannose Oligosaccharide  (Golgi apparatus)
   Evidence: PMID 11007802, 12770767

85. Endomannosidase (Glc2Man-Producing), Golgi Apparatus, EC 3.2.1.96
   (alpha-D-Glucosyl)2-(alpha-D-mannosyl)8-beta-D-mannosyl-diacetylchitobiosyl-L-asparagine (protein) + H2O → (alpha-D-mannosyl)7-beta-D-mannosyl-diacetylchitobiosyl-L-asparagine, isoform A (protein) + (2)[Glucose-1,3]-Mannose Oligosaccharide  (Golgi apparatus)
   Evidence: PMID 11007802, 12770767

86. Endomannosidase (Glc3Man-Producing), Golgi Apparatus, EC 3.2.1.96
   (alpha-D-Glucosyl)3-(alpha-D-mannosyl)8-beta-D-mannosyl-diacetylchitobiosyl-L-asparagine (protein) + H2O → (alpha-D-mannosyl)7-beta-D-mannosyl-diacetylchitobiosyl-L-asparagine, isoform A (protein) + Glucose-1,2-(2)[Glucose-1,3]-Mannose Oligosaccharide  (Golgi apparatus)
   Evidence: PMID 11007802, 12770767

87. Endomannosidase (M6Masnc-Producing), Golgi Apparatus, EC 3.2.1.96
   glucosyl-(alpha-D-mannosyl)7-beta-D-mannosyl-diacetylchitobiosyl-L-asparagine, isoform C (protein) + H2O → (alpha-D-mannosyl)6-beta-D-mannosyl-diacetylchitobiosyl-L-asparagine (protein) (C) + Glucose-1,3-Mannose Oligosaccharide  (Golgi apparatus)
   Evidence: PMID 11007802

88. Endomannosidase (M6Masnb2-Producing), Golgi Apparatus, EC 3.2.1.96
   glucosyl-(alpha-D-mannosyl)7-beta-D-mannosyl-diacetylchitobiosyl-L-asparagine, isoform B (protein) + H2O → (alpha-D-mannosyl)6-beta-D-mannosyl-diacetylchitobiosyl-L-asparagine (protein) (B2) + Glucose-1,3-Mannose Oligosaccharide  (Golgi apparatus)

89. Endomannosidase (M5Masnb1-Producing), Golgi Apparatus, EC 3.2.1.96
   glucosyl-(alpha-D-mannosyl)6-beta-D-mannosyl-diacetylchitobiosyl-L-asparagine (protein) + H2O → (alpha-D-mannosyl)5-beta-D-mannosyl-diacetylchitobiosyl-L-asparagine (protein) (B1) + Glucose-1,3-Mannose Oligosaccharide  (Golgi apparatus)

90. (2E, 6E)-Farnesyl Diphosphate Synthase, EC 2.5.1.10
   PPi + trans,trans,cis-geranyl-geranyl-pp ⇌ dimethylallyl-PP + farnesyl-PP  (cytosol)
   Genes: GGPS1 or FDPS
   Evidence: PMID 9741684, 9054372

91. Farnesyltranstransferase (Trans, Trans, Cis-Geranylgeranyl Diphosphate-Generating), EC 6.3.2.17
   farnesyl-PP + isopentenyl-pPP → PPi + trans,trans,cis-geranyl-geranyl-pp  (cytosol)

92. HMR_7254, EC 2.5.1.87
   16 isopentenyl-pPP + trans,trans,cis-geranyl-geranyl-pp → dehydrodolichol-diphosphate + 16 PPi  (cytosol)
   Genes: DHDDS

93. HMR_7258
   dehydrodolichol-diphosphate + H2O → dehydrodolichol-phosphate + H+ + Pi  (cytosol)

94. HMR_7259
   dehydrodolichol-phosphate + H2O → dehydrodolichol + Pi  (cytosol)

95. HMR_7260
   dehydrodolichol + H+ + NADPH → dolichol + NADP+  (cytosol)

Genes: GGPS1, FDPS, DHDDS, DOLPP1, ALG10, DOLK, DPAGT1, ALG14, LOC102184887, ALG1, ALG2, ALG11, DPM3, DPM2, DPM1, ALG12, ALG3, ALG9, ALG5, ALG6, ALG8, RPN1, LOC102173844, RPN2, DDOST, DAD1, STT3A, STT3B, TUSC3, MOGS, GANAB, MAN1A1, MAN1A2, ENSCHIG00000016373, MAN1C1, LOC102182048, MGAT1, MAN2A1, MAN2A2, MGAT2, MGAT3, MGAT4B, MGAT4A, MGAT4C, MGAT5, FUT8, B4GALT2, B4GALT5, B4GALT3, B4GALT1, ST6GAL1, ST6GAL2, ENSCHIG00000025556, LOC102190116, MAN2B1, LOC102189389, LOC102171400, LOC102188844, MAN2C1, LOC102173830, MANBA, AGA, ENGASE, NEU1, GLB1, NEU4, CTSA, NEU2, NEU3, GALNS, LOC102181993, HEXD, HEXA, HEXB, FUCA1, FUCA2

Subsystem: N-glycan metabolism